Carbohydrate-active enzymes of one genome, by CAZy family (locus or protein name [GenBank protein]).
Glycoside Hydrolases (GH) in 2 proteins

GH24
  lysozyme R [QYC95573.1]
  baseplate hub structural protein lysozyme R [QYC95538.1]

The entry described above is Escherichia phage vB_EcoM_TU01.